Organism: Cucumis sativus L.
Source: MapMan bin assignment (PLAZA 5.0)

Genes assigned to this bin (3):
- CsaV3_6G037460
- CsaV3_4G029740
- CsaV3_4G029750

MapMan bin: Nutrient uptake > metal homeostasis > iron > regulation > bHLH-Ib-class iron/copper homeostasis regulator
Identifier: 25.4.2.1.6
Parent bin: Nutrient uptake > metal homeostasis > iron > regulation
